Gene set: KEGG_FATTY_ACYL-ACP_THIOESTERASE_B
Species: Populus trichocarpa
Database: PlantGSEA
Description: fatty acyl-ACP thioesterase B

Genes (3):
Potri.006G155800, Potri.006G157200, Potri.018G072700
